XMP biosynthesis via de novo pathway in Pseudomonas mangiferae

Class: Purine metabolism. Proteins placed by automatic annotation (unreviewed entries).

Sub-pathway: XMP from IMP
Step 1 of 1: IMP dehydrogenase (EC 1.1.1.205). Genes: guaB (FM069_04170, A0A553H3Q7)
  IMP + NAD(+) + H2O = XMP + NADH + H(+) [RHEA:11708]
